# Lysine biosynthesis - Candidatus Hoaglandella endobia
KEGG pathway hed00300
Organism: Candidatus Hoaglandella endobia (Prokaryotes > Bacteria > Enterobacteria > Hoaglandella)
The steps and any description are KEGG's general ones. This genome's genes are matched to them by orthology.
Class: Metabolism > Amino acid metabolism

Reactions:
  4-Phospho-L-aspartate => L-Aspartate 4-semialdehyde. L-Aspartate 4-semialdehyde + Orthophosphate + NADP+ <=> 4-Phospho-L-aspartate + NADPH + H+ (R02291, EC 1.2.1.11). Catalysed by aspartate-semialdehyde dehydrogenase: asd (TPER_HE00183).
  (2S,4S)-4-Hydroxy-2,3,4,5-tetrahydrodipicolinate => 2,3,4,5-Tetrahydrodipicolinate. 2,3,4,5-Tetrahydrodipicolinate + NAD+ + H2O <=> (2S,4S)-4-Hydroxy-2,3,4,5-tetrahydrodipicolinate + NADH + H+ (R04198, EC 1.17.1.8). Catalysed by 4-hydroxy-tetrahydrodipicolinate reductase: dapB (TPER_HE00410).
  (2S,4S)-4-Hydroxy-2,3,4,5-tetrahydrodipicolinate => 2,3,4,5-Tetrahydrodipicolinate. 2,3,4,5-Tetrahydrodipicolinate + NADP+ + H2O <=> (2S,4S)-4-Hydroxy-2,3,4,5-tetrahydrodipicolinate + NADPH + H+ (R04199, EC 1.17.1.8). Catalysed by 4-hydroxy-tetrahydrodipicolinate reductase: dapB.
  meso-2,6-Diaminoheptanedioate => UDP-N-acetylmuramoyl-L-alanyl-gamma-D-glutamyl-meso-2,6-diaminopimelate. ATP + UDP-N-acetylmuramoyl-L-alanyl-D-glutamate + meso-2,6-Diaminoheptanedioate <=> ADP + Orthophosphate + UDP-N-acetylmuramoyl-L-alanyl-gamma-D-glutamyl-meso-2,6-diaminopimelate (R02788, EC 6.3.2.13). Catalysed by UDP-N-acetylmuramoyl-L-alanyl-D-glutamate--2,6-diaminopimelate ligase: murE (TPER_HE00378).
  UDP-N-acetylmuramoyl-L-alanyl-gamma-D-glutamyl-meso-2,6-diaminopimelate => UDP-N-acetylmuramoyl-L-alanyl-D-glutamyl-6-carboxy-L-lysyl-D-alanyl-D-alanine. ATP + UDP-N-acetylmuramoyl-L-alanyl-gamma-D-glutamyl-meso-2,6-diaminopimelate + D-Alanyl-D-alanine <=> ADP + Orthophosphate + UDP-N-acetylmuramoyl-L-alanyl-D-glutamyl-6-carboxy-L-lysyl-D-alanyl-D-alanine (R04617, EC 6.3.2.10). Catalysed by UDP-N-acetylmuramoyl-tripeptide--D-alanyl-D-alanine ligase: murF (TPER_HE00377).
